Propanoate metabolism in Acidobacterium ailaaui PMMR2
Subsystem of AGORA2 Acidobacterium ailaaui PMMR2, a genome-scale metabolic model of Acidobacterium ailaaui PMMR2, version 2.01. It holds 5 reactions and 8 genes.

- Acetoacetate + ATP + Coenzyme A -> Acetoacetyl-CoA + AMP + Diphosphate in the cytosol. Acetoacetyl Coenzyme A:Acetate Coa-Transferase (EC 6.2.1.16), encoded by unknown gene and (N655_RS0114795 or N655_RS0115735 or N655_RS17350).
- Succinyl-CoA <-> (R)-methylmalonyl-CoA(5-) in the cytosol. Methylmalonyl-CoA mutase (EC 5.4.99.2), encoded by N655_RS0114715 or N655_RS0104210.
- (R)-methylmalonyl-CoA(5-) <-> (S)-methylmalonyl-CoA(5-) in the cytosol. methylmalonyl-CoA epimerase (EC 5.1.99.1), encoded by N655_RS0113955.
- ADP + Propanoyl phosphate <-> ATP + Propionate in the cytosol. Propionate kinase (EC 2.7.2.1), encoded by N655_RS0100880.
- ATP + Coenzyme A + Propionate -> ADP + hydrogenphosphate + Propanoyl-CoA in the cytosol. Acetate Coenzyme A Ligase (ADP-Forming) (EC 6.2.1.13), encoded by N655_RS0114330 and unknown gene.

Genes: N655_RS0114795, N655_RS0115735, N655_RS17350, N655_RS0114330, N655_RS0113955, N655_RS0114715, N655_RS0104210, N655_RS0100880